Homologous recombination - Nocardioides aromaticivorans
KEGG pathway naro03440
Organism: Nocardioides aromaticivorans (Prokaryotes > Bacteria > Actinomycetota > Nocardioides)
Derived from the reference map by orthology, which does not show that the pathway is active here.
Class: Genetic Information Processing > Replication and repair

Homologous recombination (HR) is essential for the accurate repair of DNA double-strand breaks (DSBs), potentially lethal lesions. HR takes place in the late S-G2 phase of the cell cycle and involves the generation of a single-stranded region of DNA, followed by strand invasion, formation of a Holliday junction, DNA synthesis using the intact strand as a template, branch migration and resolution. It is investigated that RecA/Rad51 family proteins play a central role. The breast cancer susceptibility protein Brca2 and the RecQ helicase BLM (Bloom syndrome mutated) are tumor suppressors that maintain genome integrity, at least in part, through HR.

## Genes
* CFH99_00590: hypothetical protein [K03111]
* CFH99_07900: single-stranded DNA-binding protein [K03111]
* CFH99_08080: single-stranded DNA-binding protein [K03111]
* CFH99_11900: single-stranded DNA-binding protein [K03111]
* CFH99_24715: single-stranded DNA-binding protein [K03111]
* CFH99_00020: DNA replication/repair protein RecF [K03629]
* CFH99_16200: DNA repair protein RecO [K03584]
* CFH99_02645: recombination protein RecR [K06187]
* recA (CFH99_14325): DNA recombination/repair protein RecA [K03553]
* CFH99_11035: DNA polymerase I [K02335; EC 2.7.7.7]
* CFH99_13975: Holliday junction branch migration protein RuvA [K03550]
* CFH99_13970: Holliday junction branch migration DNA helicase RuvB [K03551; EC 5.6.2.4]
* CFH99_13980: crossover junction endodeoxyribonuclease RuvC [K01159; EC 3.1.21.10]
* CFH99_17220: ATP-dependent DNA helicase RecG [K03655; EC 5.6.2.4]
* CFH99_22820: exodeoxyribonuclease V subunit beta [K03582; EC 3.1.11.5]
* recC (CFH99_22825): exodeoxyribonuclease V subunit gamma [K03583; EC 3.1.11.5]
* recD (CFH99_22815): exodeoxyribonuclease V subunit alpha [K03581; EC 3.1.11.5]
* CFH99_10795: DNA polymerase III subunit alpha [K02337; EC 2.7.7.7]
* CFH99_00010: DNA polymerase III subunit beta [K02338; EC 2.7.7.7]
* CFH99_02635: DNA polymerase III subunit gamma/tau [K02343; EC 2.7.7.7]
* holA (CFH99_16520): DNA polymerase III subunit delta [K02340; EC 2.7.7.7]
* holB (CFH99_01995): DNA polymerase III subunit delta' [K02341; EC 2.7.7.7]
* CFH99_10380: endonuclease [K02342; EC 2.7.7.7]
* CFH99_13705: primosome assembly protein PriA [K04066; EC 5.6.2.4]
